L-phenylalanine degradation in Amphritea japonica ATCC BAA-1530

Class: Amino-acid degradation. Proteins placed by automatic annotation (unreviewed entries).

Other members. Genes: fahA (AMJAP_2200, A0A7R6SSZ5)
